EMBL GEMs Kurthia huakuii LAM0618: Nucleotide Salvage Pathway
Organism: Kurthia huakuii LAM0618
94 reactions and 50 genes.
The model file names no subsystems; reactions are grouped by the subsystem or pathway that their identifiers have in BiGG, VMH, KEGG or MetaCyc, so a group may be only a fragment of its pathway.

1. 2',3'-cyclic-nucleotide phosphodiesterase (UMP) (periplasm) (23PDE2pp), EC 3.1.4.16
   2',3'-Cyclic UMP + H2O → 3'-UMP + H+  (periplasm)
   Genes: WP_029499951.1

2. 3'-nucleotidase (UMP) (periplasm) (3NTD2pp), EC 3.1.3.6
   3'-UMP + H2O → Phosphate + Uridine  (periplasm)
   Genes: WP_029499951.1

3. 2',3'-cyclic-nucleotide phosphodiesterase (CMP) (periplasm) (23PDE4pp), EC 3.1.4.16
   2',3'-Cyclic CMP + H2O → 3'-cmp + H+  (periplasm)
   Genes: WP_029499951.1

4. 3'-nucleotidase (CMP) (periplasm) (3NTD4pp), EC 3.1.3.6
   3'-cmp + H2O → Cytidine + Phosphate  (periplasm)
   Genes: WP_029499951.1

5. 2',3'-cyclic-nucleotide phosphodiesterase (AMP) (periplasm) (23PDE7pp), EC 3.1.4.16
   2',3'-Cyclic AMP + H2O → 3'-AMP + H+  (periplasm)
   Genes: WP_029499951.1

6. 3'-nucleotidase (AMP) (periplasm) (3NTD7pp), EC 3.1.3.6
   3'-AMP + H2O → Adenosine + Phosphate  (periplasm)
   Genes: WP_029499951.1

7. 2',3'-cyclic-nucleotide phosphodiesterase (GMP) (periplasm) (23PDE9pp), EC 3.1.4.16
   2',3'-Cyclic GMP + H2O → 3'-GMP + H+  (periplasm)
   Genes: WP_029499951.1

8. 3'-nucleotidase (GMP) (periplasm) (3NTD9pp), EC 3.1.3.6
   3'-GMP + H2O → Guanosine + Phosphate  (periplasm)
   Genes: WP_029499951.1

9. Adenylate kinase (ADK1), EC 2.7.4.3
   AMP + ATP ⇌ 2 ADP  (cytosol)
   Genes: WP_029500577.1

10. ATP amine hydrolysis (spontaneous) (ATPHs), EC 3.5.4.18
   ATP + H+ + H2O → ITP + Ammonium  (cytosol)
   Genes: none (spontaneous)

11. Nucleoside-triphosphatase (ITP) (NTP10), EC 3.6.1.5
   H2O + ITP → H+ + IDP + Phosphate  (cytosol)
   Genes: WP_029498189.1 or WP_029499488.1 or WP_029500149.1

12. Nucleoside triphosphate pyrophosphorylase (itp) (NTPP9), EC 3.6.1.8
   H2O + ITP → H+ + IMP + Diphosphate  (cytosol)
   Genes: WP_029499378.1 or WP_029501069.1

13. Cytidylate kinase (CMP) (CYTK1), EC 2.7.4.25
   ATP + CMP ⇌ ADP + CDP  (cytosol)
   Genes: WP_029498425.1

14. Nucleoside-diphosphate kinase (ATP:CDP) (NDPK3), EC 2.7.4.6
   ATP + CDP ⇌ ADP + CTP  (cytosol)
   Genes: WP_029498435.1

15. Nucleoside-triphosphatase (CTP) (NTP5), EC 3.6.1.5
   CTP + H2O → CDP + H+ + Phosphate  (cytosol)
   Genes: WP_029498189.1 or WP_029500149.1

16. Ribonucleoside-diphosphate reductase (CDP) (RNDR3), EC 1.17.4.1
   CDP + Reduced thioredoxin → DCDP + H2O + Oxidized thioredoxin  (cytosol)
   Genes: WP_010288204.1 or (WP_029497708.1 and WP_029497709.1)

17. Cytidylate kinase (dCMP) (CYTK2), EC 2.7.4.25
   ATP + DCMP ⇌ ADP + DCDP  (cytosol)
   Genes: WP_029498425.1

18. Nucleoside-diphosphate kinase (ATP:dCDP) (NDPK7), EC 2.7.4.6
   ATP + DCDP ⇌ ADP + DCTP  (cytosol)
   Genes: WP_029498435.1

19. Nucleoside triphosphate pyrophosphorylase (dctp) (NTPP3), EC 3.6.1.65
   DCTP + H2O → DCMP + H+ + Diphosphate  (cytosol)
   Genes: WP_029499369.1 or WP_029499551.1 or WP_029501069.1

20. 5'-nucleotidase (dCMP) (NTD3), EC 3.1.3.89
   DCMP + H2O → Deoxycytidine + Phosphate  (cytosol)
   Genes: WP_029499951.1

21. Deoxycytidine deaminase (DCYTD), EC 3.5.4.5
   Deoxycytidine + H+ + H2O → Deoxyuridine + Ammonium  (cytosol)
   Genes: WP_029499018.1

22. Deoxyuridine kinase (ATP:Deoxyuridine) (DURIK1), EC 2.7.1.21
   ATP + Deoxyuridine → ADP + DUMP + H+  (cytosol)
   Genes: WP_029497815.1

23. 5'-nucleotidase (dUMP) (NTD1), EC 3.1.3.89
   DUMP + H2O → Deoxyuridine + Phosphate  (cytosol)
   Genes: WP_029499951.1 or WP_029501232.1

24. Deoxyuridine phosphorylase (DURIPP), EC 2.4.2.4
   Deoxyuridine + Phosphate ⇌ 2-Deoxy-D-ribose 1-phosphate + Uracil  (cytosol)
   Genes: WP_029497738.1 or WP_029498386.1

25. Purine-nucleoside phosphorylase (Deoxyadenosine) (PUNP2), EC 2.4.2.1
   Deoxyadenosine + Phosphate ⇌ 2-Deoxy-D-ribose 1-phosphate + Adenine  (cytosol)
   Genes: WP_029497738.1 or WP_029498533.1

26. Purine-nucleoside phosphorylase (Deoxyguanosine) (PUNP4), EC 2.4.2.4
   Deoxyguanosine + Phosphate ⇌ 2-Deoxy-D-ribose 1-phosphate + Guanine  (cytosol)
   Genes: WP_029497738.1 or WP_029498533.1

27. Purine-nucleoside phosphorylase (Deoxyinosine) (PUNP6), EC 2.4.2.4
   Deoxyinosine + Phosphate ⇌ 2-Deoxy-D-ribose 1-phosphate + Hypoxanthine  (cytosol)
   Genes: WP_029497738.1 or WP_029498533.1

28. Thymidine phosphorylase (TMDPP), EC 2.4.2.4
   Phosphate + Thymidine ⇌ 2-Deoxy-D-ribose 1-phosphate + Thymine  (cytosol)
   Genes: WP_029498386.1

29. Hypoxanthine phosphoribosyltransferase (Hypoxanthine) (HXPRT), EC 2.4.2.8
   Hypoxanthine + 5-Phospho-alpha-D-ribose 1-diphosphate → IMP + Diphosphate  (cytosol)
   Genes: WP_029501064.1

30. Purine-nucleoside phosphorylase (Inosine) (PUNP5), EC 2.4.2.15
   Inosine + Phosphate ⇌ Hypoxanthine + Alpha-D-Ribose 1-phosphate  (cytosol)
   Genes: WP_029497738.1 or WP_029498533.1

31. Purine-nucleoside phosphorylase (Adenosine) (PUNP1), EC 2.4.2.1
   Adenosine + Phosphate ⇌ Adenine + Alpha-D-Ribose 1-phosphate  (cytosol)
   Genes: WP_029497738.1 or WP_029498533.1

32. Adenine deaminase (ADD), EC 3.5.4.2
   Adenine + H+ + H2O → Hypoxanthine + Ammonium  (cytosol)
   Genes: WP_029500776.1 or WP_081715022.1

33. Adenine phosphoribosyltransferase (ADPT), EC 2.4.2.8
   Adenine + 5-Phospho-alpha-D-ribose 1-diphosphate → AMP + Diphosphate  (cytosol)
   Genes: WP_029499307.1

34. Purine-nucleoside phosphorylase (Guanosine) (PUNP3), EC 2.4.2.15
   Guanosine + Phosphate ⇌ Guanine + Alpha-D-Ribose 1-phosphate  (cytosol)
   Genes: WP_029497738.1 or WP_029498533.1

35. Guanine phosphoribosyltransferase (GUAPRT), EC 2.4.2.8
   Guanine + 5-Phospho-alpha-D-ribose 1-diphosphate → GMP + Diphosphate  (cytosol)
   Genes: WP_029499307.1 or WP_029501064.1

36. Guanylate kinase (GMP:ATP) (GK1), EC 2.7.4.8
   ATP + GMP ⇌ ADP + GDP  (cytosol)
   Genes: WP_029498177.1

37. 5'-nucleotidase (GMP) (NTD9), EC 3.1.3.5
   GMP + H2O → Guanosine + Phosphate  (cytosol)
   Genes: WP_029499951.1

38. Purine-nucleoside phosphorylase (Xanthosine) (PUNP7), EC 2.4.2.1
   Phosphate + Xanthosine ⇌ Alpha-D-Ribose 1-phosphate + Xanthine  (cytosol)
   Genes: WP_029497738.1 or WP_029498533.1

39. Pyrimidine-nucleoside phosphorylase (uracil) (PYNP2r), EC 2.4.2.3
   Phosphate + Uridine ⇌ Alpha-D-Ribose 1-phosphate + Uracil  (cytosol)
   Genes: WP_029498386.1

40. Uracil phosphoribosyltransferase (UPPRT), EC 2.4.2.9
   5-Phospho-alpha-D-ribose 1-diphosphate + Uracil → Diphosphate + UMP  (cytosol)
   Genes: WP_020189098.1 or WP_029498163.1

41. 5'-nucleotidase (UMP) (NTD2), EC 3.1.3.5
   H2O + UMP → Phosphate + Uridine  (cytosol)
   Genes: WP_029499951.1 or WP_029501232.1

42. Uridine kinase  ATPUridine (URIK1), EC 2.7.1.48
   ATP + Uridine → ADP + H+ + UMP  (cytosol)
   Genes: WP_029499269.1

43. UMP kinase (UMPK), EC 2.7.4.4
   ATP + UMP ⇌ ADP + UDP  (cytosol)
   Genes: WP_029498273.1 or WP_029498425.1

44. Uridine kinase (GTP:Uridine) (URIK2), EC 2.7.1.48
   GTP + Uridine → GDP + H+ + UMP  (cytosol)
   Genes: WP_029499269.1

45. Xanthine phosphoribosyltransferase (XPPT), EC 2.4.2.8
   5-Phospho-alpha-D-ribose 1-diphosphate + Xanthine → Diphosphate + Xanthosine 5'-phosphate  (cytosol)
   Genes: WP_029497669.1 or WP_029501083.1

46. 5'-nucleotidase (XMP) (NTD10), EC 3.1.3.5
   H2O + Xanthosine 5'-phosphate → Phosphate + Xanthosine  (cytosol)
   Genes: WP_029499951.1

47. Thymidylate synthase (TMDS), EC 2.1.1.45
   DUMP + 5,10-Methylenetetrahydrofolate → 7,8-Dihydrofolate + DTMP  (cytosol)
   Genes: WP_029498519.1

48. DTMP kinase (DTMPK), EC 2.7.4.9
   ATP + DTMP ⇌ ADP + DTDP  (cytosol)
   Genes: WP_029501100.1

49. Nucleoside-diphosphate kinase (ATP:dTDP) (NDPK4), EC 2.7.4.6
   ATP + DTDP ⇌ ADP + DTTP  (cytosol)
   Genes: WP_029498435.1

50. Nucleoside triphosphate pyrophosphorylase (dttp) (NTPP7), EC 3.6.1.19
   DTTP + H2O → DTMP + H+ + Diphosphate  (cytosol)
   Genes: WP_029499551.1 or WP_029501069.1

51. 5'-nucleotidase (dTMP) (NTD5), EC 3.1.3.89
   DTMP + H2O → Phosphate + Thymidine  (cytosol)
   Genes: WP_029499951.1 or WP_029501232.1

52. Thymidine kinase (ATP:thymidine) (TMDK1), EC 2.7.1.21
   ATP + Thymidine → ADP + DTMP + H+  (cytosol)
   Genes: WP_029497815.1

53. Uridylate kinase (dUMP) (URIDK2r), EC 2.7.4.9
   ATP + DUMP ⇌ ADP + DUDP  (cytosol)
   Genes: WP_029498273.1 or WP_029498425.1 or WP_029501100.1

54. Nucleoside-diphosphate kinase (ATP:dUDP) (NDPK6), EC 2.7.4.6
   ATP + DUDP ⇌ ADP + DUTP  (cytosol)
   Genes: WP_029498435.1

55. DUTP diphosphatase (DUTPDP), EC 3.6.1.23
   DUTP + H2O → DUMP + H+ + Diphosphate  (cytosol)
   Genes: WP_029499418.1 or WP_029499551.1

56. Nucleoside triphosphate pyrophosphorylase (ctp) (NTPP4), EC 3.6.1.8
   CTP + H2O → CMP + H+ + Diphosphate  (cytosol)
   Genes: WP_029499369.1 or WP_029501069.1

57. Ribonucleoside triphosphate reductase  CTP (RNTR3), EC 1.17.4.2
   CTP + Reduced thioredoxin → DCTP + H2O + Oxidized thioredoxin  (cytosol)
   Genes: WP_029499588.1 or WP_029500844.1

58. Diguanylate cyclase (DGUNC)
   2 GTP → 2 Diphosphate + Cyclic diguanosine monophosphate  (cytosol)
   Genes: WP_029497657.1 or WP_029497781.1 or WP_029497808.1 or WP_029498824.1 or WP_029500058.1 or WP_029500211.1 or WP_029500212.1 or WP_029500256.1 or WP_051392424.1

59. GTP amine hydrolysis (spontaneous) (GTPHs)
   GTP + H+ + H2O → Ammonium + XTP  (cytosol)
   Genes: none (spontaneous)

60. Nucleoside triphosphate pyrophosphorylase (xtp) (NTPP11), EC 3.6.1.66
   H2O + XTP → H+ + Diphosphate + Xanthosine 5'-phosphate  (cytosol)
   Genes: WP_029499378.1

61. Linear diguanylate phosphodiesterase (LDGUNPD)
   H2O + 5-Phosphoguanylyl(3->5)guanosine → 2 GMP + H+  (cytosol)

62. Nucleoside-diphosphate kinase (ATP:GDP) (NDPK1), EC 2.7.4.6
   ATP + GDP ⇌ ADP + GTP  (cytosol)
   Genes: WP_029498435.1

63. Nucleoside-diphosphate kinase (ATP:UDP) (NDPK2), EC 2.7.4.6
   ATP + UDP ⇌ ADP + UTP  (cytosol)
   Genes: WP_029498435.1

64. Nucleoside triphosphate pyrophosphorylase (utp) (NTPP8), EC 3.6.1.8
   H2O + UTP → H+ + Diphosphate + UMP  (cytosol)
   Genes: WP_029501069.1

65. Ribonucleoside triphosphate reductase  UTP (RNTR4), EC 1.17.4.2
   Reduced thioredoxin + UTP → DUTP + H2O + Oxidized thioredoxin  (cytosol)
   Genes: WP_029499588.1 or WP_029500844.1

66. Nicotinate-nucleotide adenylyltransferase (NNATr), EC 2.7.7.18
   ATP + H+ + Nicotinate D-ribonucleotide ⇌ Deamino-NAD+ + Diphosphate  (cytosol)
   Genes: WP_029499255.1

67. 5'-nucleotidase (UMP) (NTD2pp), EC 3.1.3.5
   H2O + UMP → Phosphate + Uridine  (periplasm)
   Genes: WP_029501250.1

68. 5'-nucleotidase (dCMP) (NTD3pp), EC 3.1.3.89
   DCMP + H2O → Deoxycytidine + Phosphate  (periplasm)
   Genes: WP_029501250.1

69. 5'-nucleotidase (CMP) (NTD4), EC 3.1.3.91
   CMP + H2O → Cytidine + Phosphate  (cytosol)
   Genes: WP_029499951.1

70. Cytidine deaminase (CYTD), EC 3.5.4.5
   Cytidine + H+ + H2O → Ammonium + Uridine  (cytosol)
   Genes: WP_029499018.1

71. ATP:cytidine 5'-phosphotransferase (CYTDK1), EC 2.7.1.48
   ATP + Cytidine → ADP + CMP + H+  (cytosol)
   Genes: WP_029499269.1

72. Cytidine kinase (GTP) (CYTDK2), EC 2.7.1.48
   Cytidine + GTP → CMP + GDP + H+  (cytosol)
   Genes: WP_029499269.1

73. 5'-nucleotidase (dAMP) (NTD6pp), EC 3.1.3.89
   DAMP + H2O → Deoxyadenosine + Phosphate  (periplasm)
   Genes: WP_029501250.1

74. 5'-nucleotidase (AMP) (NTD7), EC 3.1.3.5
   AMP + H2O → Adenosine + Phosphate  (cytosol)
   Genes: WP_029499951.1

75. Adenosine kinase (ADNK1), EC 2.7.1.74
   Adenosine + ATP → ADP + AMP + H+  (cytosol)
   Genes: WP_029501107.1

76. Nucleoside-triphosphatase (GTP) (NTP3), EC 3.6.5.6
   GTP + H2O → GDP + H+ + Phosphate  (cytosol)
   Genes: WP_029498189.1 or WP_029500149.1

77. Nucleoside triphosphate pyrophosphorylase (gtp) (NTPP2), EC 3.6.1.8
   GTP + H2O → GMP + H+ + Diphosphate  (cytosol)
   Genes: WP_029499941.1 or WP_029501069.1

78. Nucleoside triphosphate pyrophosphorylase (atp) (NTPP6), EC 3.6.1.8
   ATP + H2O → AMP + H+ + Diphosphate  (cytosol)
   Genes: WP_029501069.1

79. Ribonucleoside-diphosphate reductase (ADP) (RNDR1), EC 1.17.4.1
   ADP + Reduced thioredoxin → DADP + H2O + Oxidized thioredoxin  (cytosol)
   Genes: WP_010288204.1 or (WP_029497708.1 and WP_029497709.1)

80. Deoxyadenylate kinase (DADK), EC 2.7.4.3
   ATP + DAMP ⇌ ADP + DADP  (cytosol)
   Genes: WP_029498453.1 or WP_029500577.1

81. Nucleoside-diphosphate kinase (ATP:dADP) (NDPK8), EC 2.7.4.6
   ATP + DADP ⇌ ADP + DATP  (cytosol)
   Genes: WP_029498435.1

82. DATP amine hydrolysis (spontaneous) (DATPHs)
   DATP + H+ + H2O → DITP + Ammonium  (cytosol)
   Genes: none (spontaneous)

83. Nucleoside triphosphate pyrophosphorylase (ditp) (NTPP10), EC 3.6.1.66
   DITP + H2O → DIMP + H+ + Diphosphate  (cytosol)
   Genes: WP_029499378.1 or WP_029501069.1

84. 5'-nucleotidase (dIMP) (NTD12)
   DIMP + H2O → Deoxyinosine + Phosphate  (cytosol)

85. Nucleoside triphosphate pyrophosphorylase (datp) (NTPP5), EC 3.6.1.19
   DATP + H2O → DAMP + H+ + Diphosphate  (cytosol)
   Genes: WP_029501069.1

86. 5'-nucleotidase (dAMP) (NTD6), EC 3.1.3.89
   DAMP + H2O → Deoxyadenosine + Phosphate  (cytosol)
   Genes: WP_029499951.1

87. Ribonucleoside-diphosphate reductase (GDP) (RNDR2), EC 1.17.4.1
   GDP + Reduced thioredoxin → DGDP + H2O + Oxidized thioredoxin  (cytosol)
   Genes: WP_010288204.1 or (WP_029497708.1 and WP_029497709.1)

88. Deoxyguanylate kinase (dGMP:ATP) (DGK1), EC 2.7.4.8
   ATP + DGMP ⇌ ADP + DGDP  (cytosol)
   Genes: WP_029498177.1

89. Nucleoside-diphosphate kinase (ATP:dGDP) (NDPK5), EC 2.7.4.6
   ATP + DGDP ⇌ ADP + DGTP  (cytosol)
   Genes: WP_029498435.1

90. Nucleoside triphosphate pyrophosphorylase (dgtp) (NTPP1), EC 3.6.1.19
   DGTP + H2O → DGMP + H+ + Diphosphate  (cytosol)
   Genes: WP_029499941.1 or WP_029501069.1

91. 5'-nucleotidase (dGMP) (NTD8), EC 3.1.3.89
   DGMP + H2O → Deoxyguanosine + Phosphate  (cytosol)
   Genes: WP_029499951.1

92. Ribonucleoside-diphosphate reductase (UDP) (RNDR4), EC 1.17.4.1
   Reduced thioredoxin + UDP → DUDP + H2O + Oxidized thioredoxin  (cytosol)
   Genes: WP_010288204.1 or (WP_029497708.1 and WP_029497709.1)

93. Ribonucleoside triphosphate reductase  ATP (RNTR1), EC 1.17.4.2
   ATP + Reduced thioredoxin → DATP + H2O + Oxidized thioredoxin  (cytosol)
   Genes: WP_029499588.1 or WP_029500844.1

94. Ribonucleoside triphosphate reductase  GTP (RNTR2), EC 1.17.4.2
   GTP + Reduced thioredoxin → DGTP + H2O + Oxidized thioredoxin  (cytosol)
   Genes: WP_029499588.1 or WP_029500844.1